Organism: Toxoplasma gondii ME49. Proteins placed by automatic annotation (unreviewed entries).

Sub-pathway: L-tryptophan from chorismate
Step 4 of 5: indole-3-glycerol-phosphate synthase (EC 4.1.1.48). Genes: TGME49_207180 (S8EVL1)
  1-(2-carboxyphenylamino)-1-deoxy-D-ribulose 5-phosphate + H(+) = (1S,2R)-1-C-(indol-3-yl)glycerol 3-phosphate + CO2 + H2O [RHEA:23476]

Pathway: L-tryptophan biosynthesis (amino-acid biosynthesis) in Toxoplasma gondii ME49.
